Organism: Chlorobium limicola. Proteins placed by automatic annotation (unreviewed entries).

Sub-pathway: 1-deoxy-D-xylulose 5-phosphate from D-glyceraldehyde 3-phosphate and pyruvate
Step 1 of 1: 1-deoxy-D-xylulose-5-phosphate synthase (EC 2.2.1.7). Genes: dxs (ASB62_04705, A0A101JNI8)
  D-glyceraldehyde 3-phosphate + pyruvate + H(+) = 1-deoxy-D-xylulose 5-phosphate + CO2 [RHEA:12605]

Pathway: 1-deoxy-D-xylulose 5-phosphate biosynthesis (metabolic intermediate biosynthesis) in Chlorobium limicola.
